Vancomycin resistance - Paenibacillus larvae
KEGG pathway plv01502
Organism: Paenibacillus larvae (Prokaryotes > Bacteria > Bacilli > Paenibacillus)
Genes are placed on KEGG's reference pathway by orthology. The organism may not use every step.
Class: Human Diseases > Drug resistance: antimicrobial

Interactions and regulation (reference wiring, genes placed by orthology)
* Vancomycin is linked to resE2 (relation type not given).

Genes
* resE2 (ERIC2_c37300): sensor histidine kinase ResE [K18345; EC 2.7.13.3]
* ddl (ERIC2_c07740): D-alanine--D-alanine ligase Ddl [K01921; EC 6.3.2.4]
* alr (ERIC2_c04300): alanine racemase Alr [K01775; EC 5.1.1.1]
* vanHE (ERIC2_c07970): putative lactate dehydrogenase VanHE [K18347; EC 1.1.1.-]
* vanA (ERIC2_c07960): vancomycin/teicoplanin A-type resistance protein VanA [K15739; EC 6.1.2.1]
* murF (ERIC2_c24690): UDP-N-acetylmuramoyl-tripeptide--D-alanyl-D-alanine ligase MurF [K01929; EC 6.3.2.10]
* mraY (ERIC2_c24680): phospho-N-acetylmuramoyl-pentapeptide-transferase MraY [K01000; EC 2.7.8.13]
* murG (ERIC2_c24650): UDP-N-acetylglucosamine--N-acetylmuramyl-(pentapeptide) pyrophosphoryl-undecaprenol N-acetylglucosamine transferase MurG [K02563; EC 2.4.1.227]
* ERIC2_c36940: D-alanyl-D-alanine carboxypeptidase lipoprotein-like protein [K07260; EC 3.4.17.14]
